One subsystem of Gut microbiome atlas model msp_1527, a genome-scale metabolic model of unclassified Lachnospiraceae (metagenomic species pangenome msp_1527): 12 reactions.
The model file names no subsystems; reactions are grouped by the subsystem or pathway that their identifiers have in BiGG, VMH, KEGG or MetaCyc, so a group may be only a fragment of its pathway.

1. 5,6,7,8-Tetrahydrofolate:NAD+ oxidoreductase, EC 1.5.1.3
   NADH + H+ + Dihydrofolate => NAD + Tetrahydrofolate  (cytosol)

2. Formate:tetrahydrofolate ligase (ADP-forming), EC 3.5.4.9, 6.3.4.3
   ATP + Formate + Tetrahydrofolate => ADP + Phosphate + 10-Formyltetrahydrofolate  (cytosol)

3. 10-Formyltetrahydrofolate:L-methionyl-tRNA N-formyltransferase, EC 2.1.2.9
   10-Formyltetrahydrofolate + L-Methionyl-tRNA => H+ + Tetrahydrofolate + N-Formylmethionyl-tRNA  (cytosol)

4. dihydrofolate reductase, EC 1.5.1.3
   2 NADP + Tetrahydrofolate => 2 NADPH + 2 H+ + Folate  (cytosol)

5. 5,6,7,8-Tetrahydrofolate:NAD+ oxidoreductase, EC 1.5.1.3
   2 NAD + Tetrahydrofolate <=> 2 NADH + 2 H+ + Folate  (cytosol)

6. 5,6,7,8-Tetrahydrofolate:NADP+ oxidoreductase, EC 1.5.1.3
   NADPH + H+ + Dihydrofolate => NADP + Tetrahydrofolate  (cytosol)

7. Dihydrofolate:NAD+ oxidoreductase, EC 1.5.1.3
   NAD + Dihydrofolate => NADH + H+ + Folate  (cytosol)

8. Dihydrofolate:NADP+ oxidoreductase, EC 1.5.1.3
   NADP + Dihydrofolate => NADPH + H+ + Folate  (cytosol)

9. 5-Formyltetrahydrofolate cyclo-ligase (ADP-forming), EC 6.3.3.2
   ATP + 5-Formyltetrahydrofolate => ADP + Phosphate + 5-10-Methenyltetrahydrofolate  (cytosol)

10. rxn03005, EC 2.1.2.2
   H2O + 5-10-Methenyltetrahydrofolate + GAR => 2 H+ + Tetrahydrofolate + N-Formyl-GAR  (cytosol)

11. 5-Formiminotetrahydrofolate ammonia-lyase (cyclizing), EC 4.3.1.4
   2 H+ + 5-Formiminotetrahydrofolate => NH3 + 5-10-Methenyltetrahydrofolate  (cytosol)

12. 5-methyltetrahydrofolate:NAD+ oxidoreductase, EC 1.5.1.20
   NADH + H+ + 5-10-Methylenetetrahydrofolate => NAD + 5-Methyltetrahydrofolate  (cytosol)

Subsystem: One carbon pool by folate